Disease: intestinal volvulus
Species: Mus musculus
Database: Rat Genome Database disease ontology annotations
Description: An intestinal obstruction characterized by abnormal rotation of the intestines.
Identifier: DOID:8445
Synonyms: familial intestinal malrotation; intestine volvulus; twist of intestine, bowel, or colon; volvulus; volvulus of midgut
Parent terms: is a intestinal obstruction; is a Torsion Abnormality; is a Digestive System Abnormalities
Evidence codes: ISO sequence orthology

Genes annotated directly (7):
- Aff4 (AF4/FMR2 family, member 4): ISO from ClinVar PMID:25730767
- Kcnt1 (potassium channel, subfamily T, member 1): ISO from ClinVar PMID:25741868
- Efemp1 (epidermal growth factor-containing fibulin-like extracellular matrix protein 1): ISO from ClinVar PMID:28492532
- Fgfr2 (fibroblast growth factor receptor 2): ISO PMID:27481450
- Pigq (phosphatidylinositol glycan anchor biosynthesis, class Q): ISO from ClinVar PMID:16199547
- Cftr (CF transmembrane conductance regulator): ISO from ClinVar PMID:10639207
- Mbd5 (methyl-CpG binding domain protein 5): ISO from ClinVar PMID:25741868
